# Streptomycin biosynthesis - Thomasclavelia spiroformis
KEGG pathway tsf00521
Organism: Thomasclavelia spiroformis (Prokaryotes > Bacteria > other Bacillota > Thomasclavelia)
Derived from the reference map by orthology, which does not show that the pathway is active here.
Class: Metabolism > Biosynthesis of other secondary metabolites

Streptomycin is an aminocyclitol-aminoglycoside antibiotic produced by Streptomyces griseus. Streptomycin consists of aminocyclitol (streptidine), 6-deoxyhexose (streptose), and N-methyl-L-glucosamine moieties, which are formed by independent biosynthetic pathways. All of the moieties are derived from D-glucose. The streptidine moiety is synthesized via myo-inositol, which is then oxidized at C-1 and transaminated to give scyllo-inosamine. After phosphorylation, the compound is transamidinated by arginine. The same procedure is repeated at the C-3 position. The streptose moiety is made from D-glucose via a dTDP-glucose pathway. The exact biosynthetic route for the N-methyl-L-glucosamine moiety is unknown, though the biosynthetic gene cluster have been proposed.

dTDP-L-Rha biosynthesis, Glc-1P => dTDP-L-Rha (module M00793, complete in this genome)
(1) D-Glucose 1-phosphate => dTDP-glucose. dTTP + D-Glucose 1-phosphate <=> Diphosphate + dTDP-glucose (R02328, EC 2.7.7.24). Catalysed by glucose-1-phosphate thymidylyltransferase: rfbA (NQ543_00165).
(2) dTDP-glucose => dTDP-4-oxo-6-deoxy-D-glucose. dTDP-glucose <=> dTDP-4-oxo-6-deoxy-D-glucose + H2O (R06513, EC 4.2.1.46). Catalysed by dTDP-glucose 4,6-dehydratase: rfbB (NQ543_00175).
(3) dTDP-4-oxo-6-deoxy-D-glucose <=> dTDP-4-dehydro-beta-L-rhamnose (R06514, EC 5.1.3.13). Catalysed by dTDP-4-dehydrorhamnose 3,5-epimerase: rfbC (NQ543_00170).
(4) dTDP-4-dehydro-beta-L-rhamnose => dTDP-L-rhamnose. dTDP-L-rhamnose + NADP+ <=> dTDP-4-dehydro-beta-L-rhamnose + NADPH + H+ (R02777, EC 1.1.1.133). Catalysed by dTDP-4-dehydrorhamnose reductase: rfbD (NQ543_00275).

Further reactions
- D-Glucose 1-phosphate <=> D-Glucose 6-phosphate (R08639, EC 5.4.2.2). Catalysed by phosphoglucomutase: NQ543_09075.
- D-Glucose => D-Glucose 6-phosphate. ATP + D-Glucose <=> ADP + D-Glucose 6-phosphate (R00299, EC 2.7.1.2). Catalysed by glucokinase: NQ543_07035.

Modules complete in this genome
- dTDP-L-Rha biosynthesis, Glc-1P => dTDP-L-Rha (M00793)
